One subsystem of 2763660.3 (emmamglass/ProbioticsAndWomensHealth), a genome-scale metabolic model of Feifania hominis: 3 reactions and 3 genes.
The model file names no subsystems; reactions are grouped by the subsystem or pathway that their identifiers have in BiGG, VMH, KEGG or MetaCyc, so a group may be only a fragment of its pathway.
The model names genes by KEGG entries, such as erm:EYR00_13725. These are probably homologs, not this organism's own genes.

1. Acetyl-Coa:Phosphate Acetyltransferase, EC 2.3.1.8
   Phosphate + Acetyl-CoA <-> Acetylphosphate + CoA  (cytosol)
   Genes: erm:EYR00_13725

2. Acetate Kinase (Ec:2.7.2.1), EC 2.7.2.15
   ATP + Acetate <-> ADP + Acetylphosphate  (cytosol)
   Genes: phar:NCTC13077_01001

3. (5-L-Glutamyl)-Peptide:Taurine 5-Glutamyltransferase, EC 2.3.2.2
   Taurine + (5-L-Glutamyl)-peptide <-> 5-Glutamyl-taurine + Peptide  (cytosol)
   Genes: bagr:BA6348_25795

Subsystem: Taurine and hypotaurine metabolism